Sec pathway in Mangrovivirga cuniculi R1DC9

Genome GCF_005166025.1 (Bacteroidota); 7 of 9 orthologous groups present.

- SecA, Preprotein translocase subunit SecA (COG0653): DCC35_RS02575 (WP_137089318.1, 1120 aa)
- SecE, Preprotein translocase subunit SecE (COG0690): DCC35_RS04215 (WP_137089611.1, 64 aa)
- SecG, Protein translocase subunit SecG (COG1314): DCC35_RS09390 (WP_137090540.1, 114 aa)
- SecY, Preprotein translocase subunit SecY (COG0201): DCC35_RS04380 (WP_137089642.1, 438 aa)
- Srp, Signal recognition particle GTPase Srp/Ffh (COG0541): DCC35_RS08515 (WP_137090382.1, 443 aa)
- FtsY, Signal recognition particle GTPase FtsY (COG0552): DCC35_RS01550 (WP_137089129.1, 323 aa)
- YidC, Membrane protein insertase Oxa1/YidC/SpoIIIJ (COG0706): DCC35_RS15295 (WP_137091630.1, 632 aa)
Not found in this genome: SecB (COG1952), Oxa1 (COG1422)
